Pyridoxal 5'-phosphate biosynthesis in Streptomyces griseoluteus

Class: Cofactor biosynthesis. Proteins placed by automatic annotation (unreviewed entries).

Member: pyridoxal 5'-phosphate synthase (glutamine hydrolyzing) (EC 4.3.3.6). Genes: pdxS (E5082_20770, A0A4Z1DCU8)
  aldehydo-D-ribose 5-phosphate + D-glyceraldehyde 3-phosphate + L-glutamine = pyridoxal 5'-phosphate + L-glutamate + phosphate + 3 H2O + H(+) [RHEA:31507]
Member: pyridoxal 5'-phosphate synthase (glutamine hydrolyzing) (EC 4.3.3.6); glutaminase (EC 3.5.1.2). Genes: pdxT (E5082_20775, A0A4Z1DD80)
  aldehydo-D-ribose 5-phosphate + D-glyceraldehyde 3-phosphate + L-glutamine = pyridoxal 5'-phosphate + L-glutamate + phosphate + 3 H2O + H(+) [RHEA:31507]
  L-glutamine + H2O = L-glutamate + NH4(+) [RHEA:15889]
